Pathway: Inositol phosphate metabolism - Budorcas taxicolor (takin)
KEGG pathway btax00562
Organism: Budorcas taxicolor (takin) (Eukaryotes > Animals > Mammals > Artiodactyla)
Derived from the reference map by orthology, which does not show that the pathway is active here.
Class: Metabolism > Carbohydrate metabolism

## Inositol phosphate metabolism, PI=> PIP2 => Ins(1,4,5)P3 => Ins(1,3,4,5)P4 (module M00130, complete in this genome)
(1) 1-Phosphatidyl-D-myo-inositol => 1-Phosphatidyl-1D-myo-inositol 4-phosphate. ATP + 1-Phosphatidyl-D-myo-inositol <=> ADP + 1-Phosphatidyl-1D-myo-inositol 4-phosphate (R03361, EC 2.7.1.67). Catalysed by phosphatidylinositol 4-kinase A: PI4KA (128062473); phosphatidylinositol 4-kinase type 2: PI4K2B (128049846), PI4K2A (128067709); phosphatidylinositol 4-kinase B: PI4KB (128044616).
(2) 1-Phosphatidyl-1D-myo-inositol 4-phosphate => 1-Phosphatidyl-D-myo-inositol 4,5-bisphosphate. ATP + 1-Phosphatidyl-1D-myo-inositol 4-phosphate <=> ADP + 1-Phosphatidyl-D-myo-inositol 4,5-bisphosphate (R03469, EC 2.7.1.68). Catalysed by 1-phosphatidylinositol-4-phosphate 5-kinase: PIP5K1A (128045470), PIP5K1C (128051310), PIP5K1B (128052473); phosphatidylinositol-4-phosphate 5-kinase-like protein 1: PIP5KL1 (128056818).
(3) 1-Phosphatidyl-D-myo-inositol 4,5-bisphosphate => D-myo-Inositol 1,4,5-trisphosphate. 1-Phosphatidyl-D-myo-inositol 4,5-bisphosphate + H2O <=> D-myo-Inositol 1,4,5-trisphosphate + 1,2-Diacyl-sn-glycerol (R03435, EC 3.1.4.11). Catalysed by phosphatidylinositol phospholipase C, gamma-1: PLCG1 (128058189); phosphatidylinositol phospholipase C, delta: PLCD1 (128046331), PLCD4 (128064257), PLCD3 (128064784); phosphatidylinositol phospholipase C, beta: PLCB2 (128054050), PLCB1 (128058011), PLCB4 (128058303), PLCB3 (128068545); phosphatidylinositol phospholipase C, gamma-2: PLCG2 (128063111); phosphatidylinositol phospholipase C, epsilon: PLCE1 (128067818); phosphatidylinositol phospholipase C, zeta: PLCZ1 (128048681); phosphatidylinositol phospholipase C, eta: PLCH1 (128045219), PLCH2 (128061540).
(4) D-myo-Inositol 1,4,5-trisphosphate => 1D-myo-Inositol 1,3,4,5-tetrakisphosphate. ATP + D-myo-Inositol 1,4,5-trisphosphate <=> ADP + 1D-myo-Inositol 1,3,4,5-tetrakisphosphate (R03433, EC 2.7.1.127). Catalysed by 1D-myo-inositol-triphosphate 3-kinase: ITPKA (128054499), ITPKB (128061462), ITPKC (128064162).

## Inositol phosphate metabolism, Ins(1,3,4,5)P4 => Ins(1,3,4)P3 => myo-inositol (module M00131, complete in this genome)
(1) 1D-myo-Inositol 1,3,4,5-tetrakisphosphate => 1D-myo-Inositol 1,3,4-trisphosphate. 1D-myo-Inositol 1,3,4,5-tetrakisphosphate + H2O <=> 1D-myo-Inositol 1,3,4-trisphosphate + Orthophosphate (R03430, EC 3.1.3.56). Catalysed by inositol polyphosphate 5-phosphatase INPP5A: INPP5A (128067664); inositol polyphosphate 5-phosphatase INPP5J/K: INPP5J (128062414), INPP5K (128064627).
(2) 1D-myo-Inositol 1,3,4-trisphosphate => D-myo-Inositol 3,4-bisphosphate. 1D-myo-Inositol 1,3,4-trisphosphate + H2O <=> D-myo-Inositol 3,4-bisphosphate + Orthophosphate (R03427, EC 3.1.3.57). Catalysed by inositol polyphosphate 1-phosphatase: INPP1 (128043388).
(3) D-myo-Inositol 3,4-bisphosphate => 1D-myo-Inositol 3-phosphate. D-myo-Inositol 3,4-bisphosphate + H2O <=> 1D-myo-Inositol 3-phosphate + Orthophosphate (R04372, EC 3.1.3.66). Catalysed by inositol polyphosphate-4-phosphatase: INPP4A (128055148), INPP4B (128062013).
(4) 1D-myo-Inositol 3-phosphate => myo-Inositol. 1D-myo-Inositol 3-phosphate + H2O <=> myo-Inositol + Orthophosphate (R01187, EC 3.1.3.25). Catalysed by myo-inositol-1(or 4)-monophosphatase: IMPA1 (128059269), IMPA2 (128067268).

## Inositol phosphate metabolism, Ins(1,3,4)P3 => phytate (module M00132, complete in this genome)
(1) 1D-myo-Inositol 1,3,4-trisphosphate => 1D-myo-Inositol 1,3,4,6-tetrakisphosphate. ATP + 1D-myo-Inositol 1,3,4-trisphosphate <=> ADP + 1D-myo-Inositol 1,3,4,6-tetrakisphosphate (R03429, EC 2.7.1.159). Catalysed by inositol-1,3,4-trisphosphate 5/6-kinase / inositol-tetrakisphosphate 1-kinase: ITPK1 (128066442).
(2) 1D-myo-Inositol 1,3,4,6-tetrakisphosphate => 1D-myo-Inositol 1,3,4,5,6-pentakisphosphate. ATP + 1D-myo-Inositol 1,3,4,6-tetrakisphosphate <=> ADP + 1D-myo-Inositol 1,3,4,5,6-pentakisphosphate (R03478, EC 2.7.1.140). Catalysed by inositol-polyphosphate multikinase: IPMK (128068030).
(3) 1D-myo-Inositol 1,3,4,5,6-pentakisphosphate => Phytic acid. Phytic acid + ADP <=> 1D-myo-Inositol 1,3,4,5,6-pentakisphosphate + ATP (R05202, EC 2.7.1.158). Catalysed by inositol-pentakisphosphate 2-kinase: IPPK (128052317).

## Further reactions
  1-Phosphatidyl-D-myo-inositol => Inositol 1-phosphate. 1-Phosphatidyl-D-myo-inositol + H2O <=> Inositol 1-phosphate + 1,2-Diacyl-sn-glycerol (R03332, EC 3.1.4.11). Catalysed by phosphatidylinositol phospholipase C, gamma-1: PLCG1; phosphatidylinositol phospholipase C, delta: PLCD1, PLCD4, PLCD3; phosphatidylinositol phospholipase C, beta: PLCB2, PLCB1, PLCB4, PLCB3; phosphatidylinositol phospholipase C, gamma-2: PLCG2; phosphatidylinositol phospholipase C, epsilon: PLCE1; phosphatidylinositol phospholipase C, zeta: PLCZ1; phosphatidylinositol phospholipase C, eta: PLCH1, PLCH2.
  Inositol 1-phosphate => myo-Inositol. Inositol 1-phosphate + H2O <=> myo-Inositol + Orthophosphate (R01185, EC 3.1.3.25). Catalysed by myo-inositol-1(or 4)-monophosphatase: IMPA1, IMPA2.
  3-Oxopropanoate => Acetyl-CoA. 3-Oxopropanoate + CoA + NAD+ <=> Acetyl-CoA + CO2 + NADH + H+ (R00705, EC 1.2.1.18, 1.2.1.27). Catalysed by malonate-semialdehyde dehydrogenase (acetylating) / methylmalonate-semialdehyde dehydrogenase: ALDH6A1 (128053932).
  3-Oxopropanoate => Acetyl-CoA. 3-Oxopropanoate + CoA + NADP+ <=> Acetyl-CoA + CO2 + NADPH + H+ (R00706, EC 1.2.1.18). Catalysed by malonate-semialdehyde dehydrogenase (acetylating) / methylmalonate-semialdehyde dehydrogenase: ALDH6A1.
  Glycerone phosphate => D-Glyceraldehyde 3-phosphate. D-Glyceraldehyde 3-phosphate <=> Glycerone phosphate (R01015, EC 5.3.1.1). Catalysed by triosephosphate isomerase (TIM): TPI1 (128047576).
  myo-Inositol => D-Glucuronate. myo-Inositol + Oxygen <=> D-Glucuronate + H2O (R01184, EC 1.13.99.1). Catalysed by inositol oxygenase: MIOX (128048713).
  myo-Inositol => 1-Phosphatidyl-D-myo-inositol. CDP-diacylglycerol + myo-Inositol <=> CMP + 1-Phosphatidyl-D-myo-inositol (R01802, EC 2.7.8.11). Catalysed by CDP-diacylglycerol--inositol 3-phosphatidyltransferase: CDIPT (128070769).
  1-Phosphatidyl-D-myo-inositol => 1-Phosphatidyl-1D-myo-inositol 3-phosphate. ATP + 1-Phosphatidyl-D-myo-inositol <=> ADP + 1-Phosphatidyl-1D-myo-inositol 3-phosphate (R03362, EC 2.7.1.137, 2.7.1.154). Catalysed by phosphatidylinositol 3-kinase: PIK3C3 (128067387); phosphatidylinositol-4-phosphate 3-kinase: PIK3C2G (128048299), PIK3C2A (128060229), PIK3C2B (128061331).
  1-Phosphatidyl-1D-myo-inositol 3-phosphate => 1-Phosphatidyl-D-myo-inositol. 1-Phosphatidyl-1D-myo-inositol 3-phosphate + H2O <=> 1-Phosphatidyl-D-myo-inositol + Orthophosphate (R03363, EC 3.1.3.64, 3.1.3.67). Catalysed by myotubularin: MTM1 (128069830); phosphatidylinositol-3,4,5-trisphosphate 3-phosphatase and dual-specificity protein phosphatase PTEN: PTEN (128068055).
  Phosphatidylinositol-3,4,5-trisphosphate => 1-Phosphatidyl-D-myo-inositol 4,5-bisphosphate. Phosphatidylinositol-3,4,5-trisphosphate + H2O <=> 1-Phosphatidyl-D-myo-inositol 4,5-bisphosphate + Orthophosphate (R04513, EC 3.1.3.67). Catalysed by phosphatidylinositol-3,4,5-trisphosphate 3-phosphatase and dual-specificity protein phosphatase PTEN: PTEN.
  1-Phosphatidyl-D-myo-inositol 4,5-bisphosphate => 1-Phosphatidyl-1D-myo-inositol 4-phosphate. 1-Phosphatidyl-D-myo-inositol 4,5-bisphosphate + H2O <=> 1-Phosphatidyl-1D-myo-inositol 4-phosphate + Orthophosphate (R04404, EC 3.1.3.36). Catalysed by inositol polyphosphate 5-phosphatase INPP5B/F: INPP5B (128044660), OCRL (128069793); inositol polyphosphate 5-phosphatase INPP5E: INPP5E (128055349); synaptojanin: SYNJ2 (128053048), SYNJ1 (128058154).
  1-Phosphatidyl-1D-myo-inositol 4-phosphate => 1-Phosphatidyl-1D-myo-inositol 3,4-bisphosphate. ATP + 1-Phosphatidyl-1D-myo-inositol 4-phosphate <=> ADP + 1-Phosphatidyl-1D-myo-inositol 3,4-bisphosphate (R05795, EC 2.7.1.154). Catalysed by phosphatidylinositol-4-phosphate 3-kinase: PIK3C2G, PIK3C2A, PIK3C2B.
  1-Phosphatidyl-1D-myo-inositol 3,4-bisphosphate => 1-Phosphatidyl-1D-myo-inositol 3-phosphate. 1-Phosphatidyl-1D-myo-inositol 3,4-bisphosphate + H2O <=> 1-Phosphatidyl-1D-myo-inositol 3-phosphate + Orthophosphate (R07299, EC 3.1.3.66). Catalysed by inositol polyphosphate-4-phosphatase: INPP4A, INPP4B.
  1-Phosphatidyl-1D-myo-inositol 3-phosphate => 1-Phosphatidyl-1D-myo-inositol 3,5-bisphosphate. ATP + 1-Phosphatidyl-1D-myo-inositol 3-phosphate <=> ADP + 1-Phosphatidyl-1D-myo-inositol 3,5-bisphosphate (R05802, EC 2.7.1.150). Catalysed by 1-phosphatidylinositol-3-phosphate 5-kinase: PIKFYVE (128070200).
  1-Phosphatidyl-1D-myo-inositol 3,5-bisphosphate => 1-Phosphatidyl-1D-myo-inositol 5-phosphate. 1-Phosphatidyl-1D-myo-inositol 3,5-bisphosphate + H2O <=> 1-Phosphatidyl-1D-myo-inositol 5-phosphate + Orthophosphate (R10928, EC 3.1.3.95). Catalysed by myotubularin: MTM1; myotubularin-related protein 1/2: MTMR2 (128060124), MTMR1 (128070245); myotubularin-related protein 3/4: MTMR3 (128062658), MTMR4 (128064730); myotubularin-related protein 6/7/8: MTMR6 (128057507), MTMR7 (128068219), MTMR8 (128069582); myotubularin-related protein 14: MTMR14 (128056325).
  1-Phosphatidyl-1D-myo-inositol 5-phosphate => 1-Phosphatidyl-D-myo-inositol 4,5-bisphosphate. ATP + 1-Phosphatidyl-1D-myo-inositol 5-phosphate <=> ADP + 1-Phosphatidyl-D-myo-inositol 4,5-bisphosphate (R05803, EC 2.7.1.149). Catalysed by 1-phosphatidylinositol-5-phosphate 4-kinase: PIP4K2C (128047306), PIP4K2A (128058125), PIP4K2B (128064859).
  1-Phosphatidyl-D-myo-inositol 4,5-bisphosphate => Phosphatidylinositol-3,4,5-trisphosphate. ATP + 1-Phosphatidyl-D-myo-inositol 4,5-bisphosphate <=> ADP + Phosphatidylinositol-3,4,5-trisphosphate (R04545, EC 2.7.1.153). Catalysed by phosphatidylinositol-4,5-bisphosphate 3-kinase catalytic subunit alpha/beta/delta: PIK3CB (128045803), PIK3CD (128061813), PIK3CA (128068699); phosphatidylinositol-4,5-bisphosphate 3-kinase catalytic subunit gamma: PIK3CG (128046735).
  Phosphatidylinositol-3,4,5-trisphosphate => 1-Phosphatidyl-1D-myo-inositol 3,4-bisphosphate. Phosphatidylinositol-3,4,5-trisphosphate + H2O <=> 1-Phosphatidyl-1D-myo-inositol 3,4-bisphosphate + Orthophosphate (R09827, EC 3.1.3.36, 3.1.3.86). Catalysed by inositol polyphosphate 5-phosphatase INPP5B/F: INPP5B, OCRL; phosphatidylinositol-3,4,5-trisphosphate 5-phosphatase 1: INPP5D (128044940); phosphatidylinositol-3,4,5-trisphosphate 5-phosphatase 2: INPPL1 (128060042); inositol polyphosphate 5-phosphatase INPP5E: INPP5E; synaptojanin: SYNJ2, SYNJ1.
  1-Phosphatidyl-1D-myo-inositol 3,5-bisphosphate => 1-Phosphatidyl-1D-myo-inositol 3-phosphate. 1-Phosphatidyl-1D-myo-inositol 3,5-bisphosphate + H2O <=> 1-Phosphatidyl-1D-myo-inositol 3-phosphate + Orthophosphate (R12124, EC 3.1.3.-). Catalysed by phosphatidylinositol 3,5-bisphosphate 5-phosphatase: FIG4 (128053242).
  1-Phosphatidyl-1D-myo-inositol 4-phosphate => 1-Phosphatidyl-D-myo-inositol. 1-Phosphatidyl-1D-myo-inositol 4-phosphate + H2O <=> 1-Phosphatidyl-D-myo-inositol + Orthophosphate (R11680, EC 3.1.3.-). Catalysed by phosphatidylinositol 4-phosphatase: SACM1L (128044117); phosphatidylinositol 4-phosphatase: INPP5F (128067835).
  D-myo-Inositol 1,4,5-trisphosphate => 1D-myo-Inositol 1,4-bisphosphate. D-myo-Inositol 1,4,5-trisphosphate + H2O <=> 1D-myo-Inositol 1,4-bisphosphate + Orthophosphate (R03394, EC 3.1.3.56). Catalysed by inositol polyphosphate 5-phosphatase INPP5A: INPP5A; inositol polyphosphate 5-phosphatase INPP5J/K: INPP5J, INPP5K.
  1D-myo-Inositol 1,4-bisphosphate => myo-Inositol 4-phosphate. 1D-myo-Inositol 1,4-bisphosphate + H2O <=> myo-Inositol 4-phosphate + Orthophosphate (R03393, EC 3.1.3.57). Catalysed by inositol polyphosphate 1-phosphatase: INPP1.
  myo-Inositol 4-phosphate => myo-Inositol. myo-Inositol 4-phosphate + H2O <=> myo-Inositol + Orthophosphate (R01186, EC 3.1.3.25). Catalysed by myo-inositol-1(or 4)-monophosphatase: IMPA1, IMPA2.
  D-myo-Inositol 1,4,5-trisphosphate => 1D-myo-Inositol 1,4,5,6-tetrakisphosphate. ATP + D-myo-Inositol 1,4,5-trisphosphate <=> ADP + 1D-myo-Inositol 1,4,5,6-tetrakisphosphate (R05800, EC 2.7.1.151). Catalysed by inositol-polyphosphate multikinase: IPMK.
  1D-myo-Inositol 1,4,5,6-tetrakisphosphate => 1D-myo-Inositol 1,3,4,5,6-pentakisphosphate. ATP + 1D-myo-Inositol 1,4,5,6-tetrakisphosphate <=> ADP + 1D-myo-Inositol 1,3,4,5,6-pentakisphosphate (R05801, EC 2.7.1.151). Catalysed by inositol-polyphosphate multikinase: IPMK.
  1D-myo-Inositol 1,3,4,5-tetrakisphosphate => D-myo-Inositol 1,4,5-trisphosphate. 1D-myo-Inositol 1,3,4,5-tetrakisphosphate + H2O <=> D-myo-Inositol 1,4,5-trisphosphate + Orthophosphate (R03434, EC 3.1.3.62). Catalysed by multiple inositol-polyphosphate phosphatase / 2,3-bisphosphoglycerate 3-phosphatase: MINPP1 (128067884).
  1D-myo-Inositol 1,3,4-trisphosphate => 1D-myo-Inositol 1,3,4,5-tetrakisphosphate. ATP + 1D-myo-Inositol 1,3,4-trisphosphate <=> ADP + 1D-myo-Inositol 1,3,4,5-tetrakisphosphate (R03428, EC 2.7.1.159). Catalysed by inositol-1,3,4-trisphosphate 5/6-kinase / inositol-tetrakisphosphate 1-kinase: ITPK1.
  Phytic acid => 1-Diphosinositol pentakisphosphate. ATP + Phytic acid <=> ADP + 1-Diphosinositol pentakisphosphate (R05799, EC 2.7.4.24). Catalysed by inositol-hexakisphosphate/diphosphoinositol-pentakisphosphate 1-kinase: PPIP5K2 (128050260), PPIP5K1 (128066904).
  1-Diphosinositol pentakisphosphate => 1D-myo-Inositol 1,5-bis(diphosphate) 2,3,4,6-tetrakisphosphate. ATP + 1-Diphosinositol pentakisphosphate <=> ADP + 1D-myo-Inositol 1,5-bis(diphosphate) 2,3,4,6-tetrakisphosphate (R10548, EC 2.7.4.21). Catalysed by inositol-hexakisphosphate 5-kinase: IP6K2 (128044668), IP6K1 (128045487), 128056657.
  Phytic acid => 5-PP-InsP5. ATP + Phytic acid <=> ADP + 5-PP-InsP5 (R09087, EC 2.7.4.21). Catalysed by inositol-hexakisphosphate 5-kinase: IP6K2, IP6K1, 128056657.
  5-PP-InsP5 => 1D-myo-Inositol 1,5-bis(diphosphate) 2,3,4,6-tetrakisphosphate. ATP + 5-PP-InsP5 <=> ADP + 1D-myo-Inositol 1,5-bis(diphosphate) 2,3,4,6-tetrakisphosphate (R08964, EC 2.7.4.24). Catalysed by inositol-hexakisphosphate/diphosphoinositol-pentakisphosphate 1-kinase: PPIP5K2, PPIP5K1.
  D-myo-Inositol 1,3-bisphosphate => Inositol 1-phosphate. D-myo-Inositol 1,3-bisphosphate + H2O <=> Inositol 1-phosphate + Orthophosphate (R03330, EC 3.1.3.64). Catalysed by myotubularin: MTM1.
  1D-myo-Inositol 3,4,5,6-tetrakisphosphate <=> 1D-myo-Inositol 1,3,4,5,6-pentakisphosphate. ATP + 1D-myo-Inositol 3,4,5,6-tetrakisphosphate <=> ADP + 1D-myo-Inositol 1,3,4,5,6-pentakisphosphate (R03479, EC 2.7.1.134). Catalysed by inositol-1,3,4-trisphosphate 5/6-kinase / inositol-tetrakisphosphate 1-kinase: ITPK1.
  D-Glucose 6-phosphate <=> 1D-myo-Inositol 3-phosphate (R07324, EC 5.5.1.4). Catalysed by myo-inositol-1-phosphate synthase: ISYNA1 (128051382).

## Modules complete in this genome
  Inositol phosphate metabolism, PI=> PIP2 => Ins(1,4,5)P3 => Ins(1,3,4,5)P4 (M00130)
  Inositol phosphate metabolism, Ins(1,3,4,5)P4 => Ins(1,3,4)P3 => myo-inositol (M00131)
  Inositol phosphate metabolism, Ins(1,3,4)P3 => phytate (M00132)
